Phenylalanine metabolism in Clostridium saudiense JCC
Subsystem of AGORA2 Clostridium saudiense JCC, a genome-scale metabolic model of Clostridium saudiense JCC, version 2.01. It holds 10 reactions and 13 genes.

1. 3-deoxy-D-arabino-heptulosonate 7-phosphate synthetase, EC 4.1.2.15
   D-Erythrose 4-phosphate + Water + Phosphoenolpyruvate => 2-Dehydro-3-deoxy-D-arabino-heptonate 7-phosphate + hydrogenphosphate  (cytosol)
   Genes: (Clostridium_saudiense_JCC.RAST.CDS.3168 or Clostridium_saudiense_JCC.RAST.CDS.3175) and unknown genes

2. 3-dehydroquinate synthase, EC 4.2.3.4
   2-Dehydro-3-deoxy-D-arabino-heptonate 7-phosphate => 3-Dehydroquinate + hydrogenphosphate  (cytosol)
   Genes: Clostridium_saudiense_JCC.RAST.CDS.3174

3. 3-dehydroquinate dehydratase, irreversible, EC 4.2.1.10
   3-Dehydroquinate => 3-Dehydroshikimate + Water  (cytosol)
   Genes: Clostridium_saudiense_JCC.RAST.CDS.3033

4. shikimate dehydrogenase, EC 1.1.1.25
   3-Dehydroshikimate + proton + Nicotinamide adenine dinucleotide phosphate - reduced <=> Nicotinamide adenine dinucleotide phosphate + Shikimate  (cytosol)
   Genes: Clostridium_saudiense_JCC.RAST.CDS.3170 or Clostridium_saudiense_JCC.RAST.CDS.3032

5. shikimate kinase, EC 2.7.1.71
   ATP + Shikimate => ADP + proton + Shikimate 5-phosphate  (cytosol)
   Genes: Clostridium_saudiense_JCC.RAST.CDS.3169

6. 3-phosphoshikimate 1-carboxyvinyltransferase, EC 2.5.1.19
   Phosphoenolpyruvate + Shikimate 5-phosphate <=> 5-O-(1-Carboxyvinyl)-3-phosphoshikimate + hydrogenphosphate  (cytosol)
   Genes: Clostridium_saudiense_JCC.RAST.CDS.3173

7. chorismate synthase, EC 4.2.3.5
   5-O-(1-Carboxyvinyl)-3-phosphoshikimate => chorismate + hydrogenphosphate  (cytosol)
   Genes: Clostridium_saudiense_JCC.RAST.CDS.3172

8. L-arogenate:2-oxoglutarate aminotransferase, EC 2.6.1.57
   L-Arogenate + Oxaloacetate <=> L-aspartate + Prephenate  (cytosol)
   Genes: Clostridium_saudiense_JCC.RAST.CDS.167 or Clostridium_saudiense_JCC.RAST.CDS.2145

9. prephenate dehydratase, EC 4.2.1.51
   proton + Prephenate => Carbon dioxide + Water + keto-phenylpyruvate  (cytosol)
   Genes: Clostridium_saudiense_JCC.RAST.CDS.3171

10. Phenylalanine Transaminase, EC 2.6.1.1, 2.6.1.42, 2.6.1.5, 2.6.1.57, 2.6.1.58, 2.6.1.9
   2-Oxoglutarate + L-phenylalanine <=> L-glutamate + keto-phenylpyruvate  (cytosol)
   Genes: Clostridium_saudiense_JCC.RAST.CDS.167 or (Clostridium_saudiense_JCC.RAST.CDS.2145 and (Clostridium_saudiense_JCC.RAST.CDS.2663 or Clostridium_saudiense_JCC.RAST.CDS.2145))

Genes: Clostridium_saudiense_JCC.RAST.CDS.3172, Clostridium_saudiense_JCC.RAST.CDS.3168, Clostridium_saudiense_JCC.RAST.CDS.3175, Clostridium_saudiense_JCC.RAST.CDS.3174, Clostridium_saudiense_JCC.RAST.CDS.3033, Clostridium_saudiense_JCC.RAST.CDS.167, Clostridium_saudiense_JCC.RAST.CDS.2145, Clostridium_saudiense_JCC.RAST.CDS.2663, Clostridium_saudiense_JCC.RAST.CDS.3171, Clostridium_saudiense_JCC.RAST.CDS.3173, Clostridium_saudiense_JCC.RAST.CDS.3170, Clostridium_saudiense_JCC.RAST.CDS.3032, Clostridium_saudiense_JCC.RAST.CDS.3169